Gut microbiome atlas model msp_0778: Thiamine metabolism
Organism: unclassified Faecalibacterium (metagenomic species pangenome msp_0778)
11 reactions.
The model file names no subsystems; reactions are grouped by the subsystem or pathway that their identifiers have in BiGG, VMH, KEGG or MetaCyc, so a group may be only a fragment of its pathway.

reaction | equation | compartment | EC | gene rule | PMID
1-Deoxy-D-xylulose-5-phosphate pyruvate-lyase (carboxylating) | Pyruvate + H+ + Glyceraldehyde3-phosphate -> CO2 + 1-deoxy-D-xylulose5-phosphate | cytosol | 2.2.1.7 | - | -
L-cysteine:[ThiI] sulfurtransferase | L-Cysteine + C15811 <-> L-Alanine + C15812 | cytosol | 2.8.1.7 | - | -
Thiamin diphosphate phosphohydrolase | H2O + TPP -> Phosphate + H+ + Thiamine phosphate | cytosol | 3.6.1.15 | - | -
thiamin phosphatase, extracellular | H2O + Thiamine phosphate -> Phosphate + H+ + Thiamin | cytosol | 3.1.3.-, 3.1.3.2 | - | -
ATP:thiamin pyrophosphotransferase | ATP + Thiamin -> AMP + TPP | cytosol | 2.7.6.2 | - | -
ATP:thiamin pyrophosphotransferase | ATP + TPP <-> ADP + Thiamin triphosphate | cytosol | 2.7.4.15, 2.7.6.2 | - | -
Thiamin hydrolase | H2O + Thiamin -> H+ + Toxopyrimidine + 4-Methyl-5--2-hydroxyethyl-thiazole | cytosol | 3.5.99.2 | - | -
ATP:4-amino-5-hydroxymethyl-2-methylpyrimidine 5-phosphotransferase | ATP + Toxopyrimidine -> ADP + 4-Amino-5-phosphomethyl-2-methylpyrimidine | cytosol | 2.7.1.49 | - | -
ATP:4-amino-2-methyl-5-phosphomethylpyrimidine phosphotransferase | ATP + 4-Amino-5-phosphomethyl-2-methylpyrimidine <-> ADP + 4-Amino-2-methyl-5-diphosphomethylpyrimidine | cytosol | 2.7.4.7 | - | -
2-Methyl-4-amino-5-hydroxymethylpyrimidine-diphosphate:4-methyl-5- | H+ + 4-Methyl-5--2-phosphoethyl-thiazole + 4-Amino-2-methyl-5-diphosphomethylpyrimidine <-> PPi + Thiamine phosphate | cytosol | 2.5.1.3 | - | -
ATP:4-methyl-5-(2-hydroxyethyl)-thiazole 2-phosphotransferase | ATP + 4-Methyl-5--2-hydroxyethyl-thiazole -> ADP + 4-Methyl-5--2-phosphoethyl-thiazole | cytosol | 2.7.1.50 | - | -